Biosynthesis of unsaturated fatty acids - Pseudomonas promysalinigenes
KEGG pathway pprg01040
Organism: Pseudomonas promysalinigenes (Prokaryotes > Bacteria > other Gammaproteobacteria > Pseudomonas)
Derived from the reference map by orthology, which does not show that the pathway is active here.
Only part of this genome's gene assignments is listed here.
Class: Metabolism > Lipid metabolism

Reactions
Palmitoyl-CoA => Hexadecanoic acid. Palmitoyl-CoA + H2O <=> CoA + Hexadecanoic acid (R01274, EC 3.1.2.20, 3.1.2.-). Catalysed by acyl-CoA thioesterase II: tesB (HU725_003030); acyl-CoA thioesterase: HU725_022510.
